One subsystem of EMBL GEMs Deinococcus indicus DR1, a genome-scale metabolic model of Deinococcus indicus DR1: 3 reactions and 2 genes.
The model file names no subsystems; reactions are grouped by the subsystem or pathway that their identifiers have in BiGG, VMH, KEGG or MetaCyc, so a group may be only a fragment of its pathway.

1. HSDx, EC 1.1.1.3
   L-Homoserine + NAD+ <-> L-Aspartate 4-semialdehyde + H+ + NADH  (cytosol)
   Genes: WP_088249652.1

2. L-allo-Threonine Aldolase, EC 4.1.2.5
   L-Allo-threonine -> Acetaldehyde + Glycine  (cytosol)
   Genes: WP_088250038.1

3. Threonine aldolase, EC 4.1.2.5
   L-Threonine -> Acetaldehyde + Glycine  (cytosol)
   Genes: WP_088250038.1

Genes: WP_088249652.1, WP_088250038.1

Subsystem: Glycine, serine, alanine, and threonine metabolism